A KEGG organism pathway
Organism: Cryptococcus deuterogattii (Eukaryotes > Fungi > Basidiomycetes > Tremellomycetes)
Projected from a reference pathway through KEGG orthologs, so not all of it need apply to this organism.

[Reactions]
Leukotriene A4 => Leukotriene B4. Leukotriene A4 + H2O <=> Leukotriene B4 (R03057, EC 3.3.2.6). Catalysed by leukotriene-A4 hydrolase: CNBG_5225.
Leukotriene C4 => Leukotriene D4. Leukotriene C4 + H2O <=> Leukotriene D4 + L-Glutamate (R09875, EC 3.4.19.14). Catalysed by gamma-glutamyltranspeptidase / glutathione hydrolase / leukotriene-C4 hydrolase: CNBG_0606.

Name of this pathway: Arachidonic acid metabolism - Cryptococcus deuterogattii
KEGG pathway cdeu00590
Class: Metabolism > Lipid metabolism
